Organism: Geothermobacter hydrogeniphilus. Proteins placed by automatic annotation (unreviewed entries).

Sub-pathway: menaquinol from 1,4-dihydroxy-2-naphthoate
Step 2 of 2: demethylmenaquinone methyltransferase (EC 2.1.1.163). Genes: menG (B5V00_15130, A0A1X0XSG7)
  a 2-demethylmenaquinol + S-adenosyl-L-methionine = a menaquinol + S-adenosyl-L-homocysteine + H(+) [RHEA:42640]

Not placed at a step:
Member: futalosine hydrolase (EC 3.2.2.26). Genes: mqnB (B5V00_04690, A0A1X0YA29)
  futalosine + H2O = dehypoxanthine futalosine + hypoxanthine [RHEA:25904]
Member: aminodeoxyfutalosine synthase (EC 2.5.1.120). Genes: mqnE (B5V00_13515, A0A1X0XX55)
  3-[(1-carboxyvinyl)-oxy]benzoate + S-adenosyl-L-methionine + H2O = 6-amino-6-deoxyfutalosine + hydrogencarbonate + L-methionine + H(+) [RHEA:33075]
Member: cyclic dehypoxanthinyl futalosine synthase (EC 1.21.98.1). Genes: mqnC (B5V00_13520, A0A1X0XXF1)
  dehypoxanthine futalosine + S-adenosyl-L-methionine = cyclic dehypoxanthinylfutalosinate + 5'-deoxyadenosine + L-methionine + H(+) [RHEA:33083]
Member: 5,8-dihydroxy-2-naphthoate synthase (EC 4.1.99.29). Genes: mqnD (B5V00_04685, A0A1X0Y9Z2)
  cyclic dehypoxanthinylfutalosinate = 1,4-dihydroxy-6-naphthoate + dihydroxyacetone [RHEA:33087]
Member: chorismate dehydratase (EC 4.2.1.151). Genes: mqnA (B5V00_11060, A0A1X0Y1N7)
  chorismate = 3-[(1-carboxyvinyl)-oxy]benzoate + H2O [RHEA:40051]

Pathway: menaquinone biosynthesis (quinol/quinone metabolism) in Geothermobacter hydrogeniphilus.
